Glutathione metabolism in Pedobacter hartonius

Class: Sulfur metabolism. Proteins placed by automatic annotation (unreviewed entries).

Member: glutathione gamma-glutamate hydrolase (EC 3.4.19.13); gamma-glutamyltransferase (EC 2.3.2.2). Genes: SAMN05443550_10254 (A0A1H3YMS6)
  an S-substituted glutathione + H2O = an S-substituted L-cysteinylglycine + L-glutamate [RHEA:59468]
  an N-terminal (5-L-glutamyl)-[peptide] + an alpha-amino acid = 5-L-glutamyl amino acid + an N-terminal L-alpha-aminoacyl-[peptide] [RHEA:23904]
  glutathione + H2O = L-cysteinylglycine + L-glutamate [RHEA:28807]
